Organism: Ananas comosus
Source: MapMan bin assignment (PLAZA 5.0)

Genes assigned to this bin (1):
- LOC109726177 (protein TIC 40, chloroplastic-like)

MapMan bin: Protein translocation > chloroplast > inner envelope TIC translocation system > co-chaperone (Tic40)
Identifier: 23.1.3.3
Parent bin: Protein translocation > chloroplast > inner envelope TIC translocation system
